A KEGG organism pathway
Organism: Mucilaginibacter gotjawali (Prokaryotes > Bacteria > Bacteroidota > Mucilaginibacter)
Projected from a reference pathway through KEGG orthologs, so not all of it need apply to this organism.

Interactions and regulation (reference wiring, genes placed by orthology):
- mdtE_1/mexA_1/bepF binds tolC_1 group (tolC_1, bepC_1, MgSA37_03296 [tolC], MgSA37_02576 [tolC], MgSA37_01638 [tolC], MgSA37_02766 [tolC]).
- lpxA activates KDO2-lipid A.

Genes:
- amiB (MgSA37_00177): N-acetylmuramoyl-L-alanine amidase AmiB precursor [K01448; EC 3.5.1.28]
- amiC (MgSA37_02988): N-acetylmuramoyl-L-alanine amidase AmiC precursor [K01448; EC 3.5.1.28]
- mucD_2 (MgSA37_03657): putative periplasmic serine endoprotease DegP-like precursor [K04771; EC 3.4.21.107]
- mucD_1 (MgSA37_02121): putative periplasmic serine endoprotease DegP-like precursor [K04771; EC 3.4.21.107]
- mdtE_1 (MgSA37_01640): Multidrug resistance protein MdtE precursor [K03585]
- mexA_1 (MgSA37_00803): Multidrug resistance protein MexA precursor [K03585]
- bepF (MgSA37_00862): Efflux pump periplasmic linker BepF [K03585]
- tolC_1 (MgSA37_02725): Outer membrane protein TolC precursor [K12340]
- MgSA37_03296: Outer membrane efflux protein [K12340]
- MgSA37_02576: outer membrane channel protein [K12340]
- bepC_1 (MgSA37_00513): Outer membrane efflux protein BepC precursor [K12340]
- MgSA37_01638: Outer membrane efflux protein [K12340]
- MgSA37_02766: Outer membrane efflux protein [K12340]
- lpxA (MgSA37_00673): Acyl-[acyl-carrier-protein]--UDP-N-acetylglucosamine O-acyltransferase [K00677; EC 2.3.1.129]

The pathway described above: Cationic antimicrobial peptide (CAMP) resistance - Mucilaginibacter gotjawali
KEGG pathway mgot01503
Class: Human Diseases > Drug resistance: antimicrobial
